Propanoate degradation in Tessaracoccus aquimaris

Class: Organic acid metabolism. Proteins placed by automatic annotation (unreviewed entries).

Member: 3-isopropylmalate dehydratase (EC 4.2.1.33). Genes: leuC (BW730_03345, A0A1Q2CKW1)
  (2R,3S)-3-isopropylmalate = (2S)-2-isopropylmalate [RHEA:32287]
